# Kcnj12
Organism: Mus musculus (translated from human by orthology)
Identifier: P52187
Protein name: ATP-sensitive inward rectifier potassium channel 12

Regulation collected from pathway and interaction resources:
1. Prkaca (cAMP-dependent protein kinase catalytic subunit alpha) inhibits Kcnj12 [HPRD, PhosphoPoint, PhosphoSite, SIGNOR, iPTMnet; PMID 11181181]
2. Signalling regulators without a cited paper, each inhibits Kcnj12: Cmc1, Gnaq [KEGG]
3. Binding partners, no direction known: Dlg1 [HINT, HPRD, Lit-BM-17; PMID 11181181, 24550280, 14960569, 5024025, 15024025]; Dtna [HPRD, SPIKE; PMID 15024025, 16713569]; Kcnj2 [HuRI, IntAct; PMID 32296183]; Lin7a [HINT, HPRD; PMID 14960569, 15024025]; Lin7c [HINT, HPRD; PMID 14960569, 15024025]